Nucleotide Salvage Pathway in Paenibacillus swuensis DY6
Subsystem of EMBL GEMs Paenibacillus swuensis DY6, a genome-scale metabolic model of Paenibacillus swuensis DY6. It holds 93 reactions and 59 genes.
The model file names no subsystems; reactions are grouped by the subsystem or pathway that their identifiers have in BiGG, VMH, KEGG or MetaCyc, so a group may be only a fragment of its pathway.

- AMP + ATP <-> 2 ADP in the cytosol. Adenylate kinase (EC 2.7.4.3), encoded by WP_068606627.1.
- ATP -> CAMP + Diphosphate in the cytosol. Adenylate cyclase (EC 4.6.1.1), no gene assigned.
- CAMP + H2O -> AMP + H+ in the cytosol. 3',5'-cyclic-nucleotide phosphodiesterase (EC 3.1.4.53), encoded by WP_068606205.1.
- ATP + H+ + H2O -> ITP + Ammonium in the cytosol. ATP amine hydrolysis (spontaneous) (EC 3.5.4.18), spontaneous (no gene).
- H2O + ITP -> H+ + IDP + Phosphate in the cytosol. Nucleoside-triphosphatase (ITP) (EC 3.6.1.5), encoded by WP_068608204.1.
- H2O + ITP -> H+ + IMP + Diphosphate in the cytosol. Nucleoside triphosphate pyrophosphorylase (itp) (EC 3.6.1.8), encoded by WP_068607358.1 or WP_068610954.1.
- Cytosine + H+ + H2O -> Ammonium + Uracil in the cytosol. Cytosine deaminase (EC 3.5.4.1), encoded by WP_068603520.1 or WP_068603526.1 or WP_068606121.1.
- Deoxyuridine + Phosphate <-> 2-Deoxy-D-ribose 1-phosphate + Uracil in the cytosol. Deoxyuridine phosphorylase (EC 2.4.2.4), encoded by WP_068609339.1 or WP_068609345.1.
- Deoxyadenosine + Phosphate <-> 2-Deoxy-D-ribose 1-phosphate + Adenine in the cytosol. Purine-nucleoside phosphorylase (Deoxyadenosine) (EC 2.4.2.1), encoded by WP_068609345.1 or WP_082882785.1.
- Deoxyguanosine + Phosphate <-> 2-Deoxy-D-ribose 1-phosphate + Guanine in the cytosol. Purine-nucleoside phosphorylase (Deoxyguanosine) (EC 2.4.2.4), encoded by WP_068609345.1 or WP_082882785.1.
- Deoxyinosine + Phosphate <-> 2-Deoxy-D-ribose 1-phosphate + Hypoxanthine in the cytosol. Purine-nucleoside phosphorylase (Deoxyinosine) (EC 2.4.2.4), encoded by WP_068609345.1 or WP_082882785.1.
- Phosphate + Thymidine <-> 2-Deoxy-D-ribose 1-phosphate + Thymine in the cytosol. Thymidine phosphorylase (EC 2.4.2.4), encoded by WP_068609339.1.
- H2O + Hypoxanthine + NAD+ -> H+ + NADH + Xanthine in the cytosol. Hypoxanthine dehydrogenase (EC 1.17.1.4), encoded by WP_068608552.1 or WP_068608563.1 or WP_068608565.1 or WP_068608567.1 or WP_082882583.1.
- Phosphate + Xanthosine <-> Alpha-D-Ribose 1-phosphate + Xanthine in the cytosol. Purine-nucleoside phosphorylase (Xanthosine) (EC 2.4.2.1), encoded by WP_068609345.1 or WP_082882785.1.
- Adenosine + Phosphate <-> Adenine + Alpha-D-Ribose 1-phosphate in the cytosol. Purine-nucleoside phosphorylase (Adenosine) (EC 2.4.2.1), encoded by WP_068609345.1 or WP_082882785.1.
- Adenine + H+ + H2O -> Hypoxanthine + Ammonium in the cytosol. Adenine deaminase (EC 3.5.4.2), encoded by WP_068608782.1.
- Hypoxanthine + 5-Phospho-alpha-D-ribose 1-diphosphate -> IMP + Diphosphate in the cytosol. Hypoxanthine phosphoribosyltransferase (Hypoxanthine) (EC 2.4.2.8), encoded by WP_068605302.1.
- Inosine + Phosphate <-> Hypoxanthine + Alpha-D-Ribose 1-phosphate in the cytosol. Purine-nucleoside phosphorylase (Inosine) (EC 2.4.2.15), encoded by WP_068609345.1 or WP_082882785.1.
- Guanosine + Phosphate <-> Guanine + Alpha-D-Ribose 1-phosphate in the cytosol. Purine-nucleoside phosphorylase (Guanosine) (EC 2.4.2.15), encoded by WP_068609345.1 or WP_082882785.1.
- Guanine + H+ + H2O -> Ammonium + Xanthine in the cytosol. Guanine deaminase (EC 3.5.4.3), encoded by WP_068603522.1 or WP_068606082.1 or WP_068606265.1.
- H2O + NAD+ + Xanthine -> H+ + NADH + Urate in the cytosol. Xanthine dehydrogenase (EC 1.17.1.4), encoded by WP_068608552.1 or WP_068608563.1 or WP_068608565.1 or WP_068608567.1 or WP_082882583.1.
- 5-Phospho-alpha-D-ribose 1-diphosphate + Xanthine -> Diphosphate + Xanthosine 5'-phosphate in the cytosol. Xanthine phosphoribosyltransferase (EC 2.4.2.8), encoded by WP_068609911.1 or WP_068610956.1.
- H2O + Xanthosine 5'-phosphate -> Phosphate + Xanthosine in the cytosol. 5'-nucleotidase (XMP) (EC 3.1.3.5), encoded by WP_068604160.1.
- Guanine + 5-Phospho-alpha-D-ribose 1-diphosphate -> GMP + Diphosphate in the cytosol. Guanine phosphoribosyltransferase (EC 2.4.2.8), encoded by WP_068605302.1 or WP_068607500.1.
- ATP + GMP <-> ADP + GDP in the cytosol. Guanylate kinase (GMP:ATP) (EC 2.7.4.8), encoded by WP_068608185.1.
- GMP + H2O -> Guanosine + Phosphate in the cytosol. 5'-nucleotidase (GMP) (EC 3.1.3.5), encoded by WP_068604160.1.
- Phosphate + Uridine <-> Alpha-D-Ribose 1-phosphate + Uracil in the cytosol. Pyrimidine-nucleoside phosphorylase (uracil) (EC 2.4.2.3), encoded by WP_068609339.1.
- 5-Phospho-alpha-D-ribose 1-diphosphate + Uracil -> Diphosphate + UMP in the cytosol. Uracil phosphoribosyltransferase (EC 2.4.2.9), encoded by WP_068606340.1 or WP_068607978.1.
- H2O + UMP -> Phosphate + Uridine in the cytosol. 5'-nucleotidase (UMP) (EC 3.1.3.5), encoded by WP_068604160.1 or WP_068608915.1.
- ATP + Uridine -> ADP + H+ + UMP in the cytosol. Uridine kinase  ATPUridine (EC 2.7.1.48), encoded by WP_068609580.1.
- ATP + UMP <-> ADP + UDP in the cytosol. UMP kinase (EC 2.7.4.4), encoded by WP_068608391.1 or WP_068611199.1.
- GTP + Uridine -> GDP + H+ + UMP in the cytosol. Uridine kinase (GTP:Uridine) (EC 2.7.1.48), encoded by WP_068609580.1.
- Adenine + 5-Phospho-alpha-D-ribose 1-diphosphate -> AMP + Diphosphate in the cytosol. Adenine phosphoribosyltransferase (EC 2.4.2.8), encoded by WP_068607500.1.
- ATP + CMP <-> ADP + CDP in the cytosol. Cytidylate kinase (CMP) (EC 2.7.4.25), encoded by WP_068611199.1.
- ATP + CDP <-> ADP + CTP in the cytosol. Nucleoside-diphosphate kinase (ATP:CDP) (EC 2.7.4.6), encoded by WP_068608906.1 or WP_068609234.1.
- CTP + H2O -> CDP + H+ + Phosphate in the cytosol. Nucleoside-triphosphatase (CTP) (EC 3.6.1.5), encoded by WP_068608204.1.
- CDP + Reduced thioredoxin -> DCDP + H2O + Oxidized thioredoxin in the cytosol. Ribonucleoside-diphosphate reductase (CDP) (EC 1.17.4.1), encoded by WP_068605648.1 or WP_068611241.1 or (WP_068605726.1 and WP_068605727.1).
- ATP + DCMP <-> ADP + DCDP in the cytosol. Cytidylate kinase (dCMP) (EC 2.7.4.25), encoded by WP_068611199.1.
- ATP + DCDP <-> ADP + DCTP in the cytosol. Nucleoside-diphosphate kinase (ATP:dCDP) (EC 2.7.4.6), encoded by WP_068608906.1 or WP_068609234.1.
- DCTP + H2O -> DCMP + H+ + Diphosphate in the cytosol. Nucleoside triphosphate pyrophosphorylase (dctp) (EC 3.6.1.65), encoded by WP_068610954.1.
- DCMP + H2O -> Deoxycytidine + Phosphate in the cytosol. 5'-nucleotidase (dCMP) (EC 3.1.3.89), encoded by WP_068604160.1 or WP_068610278.1.
- Deoxycytidine + H+ + H2O -> Deoxyuridine + Ammonium in the cytosol. Deoxycytidine deaminase (EC 3.5.4.5), encoded by WP_068603886.1 or WP_068607764.1.
- ATP + Deoxyuridine -> ADP + DUMP + H+ in the cytosol. Deoxyuridine kinase (ATP:Deoxyuridine) (EC 2.7.1.21), encoded by WP_068609604.1.
- DUMP + H2O -> Deoxyuridine + Phosphate in the cytosol. 5'-nucleotidase (dUMP) (EC 3.1.3.89), encoded by WP_068604160.1 or WP_068608915.1 or WP_068610278.1.
- DUMP + 5,10-Methylenetetrahydrofolate -> 7,8-Dihydrofolate + DTMP in the cytosol. Thymidylate synthase (EC 2.1.1.45), encoded by WP_068608866.1.
- ATP + DTMP <-> ADP + DTDP in the cytosol. DTMP kinase (EC 2.7.4.9), encoded by WP_068605379.1.
- ATP + DTDP <-> ADP + DTTP in the cytosol. Nucleoside-diphosphate kinase (ATP:dTDP) (EC 2.7.4.6), encoded by WP_068608906.1 or WP_068609234.1.
- DTTP + H2O -> DTMP + H+ + Diphosphate in the cytosol. Nucleoside triphosphate pyrophosphorylase (dttp) (EC 3.6.1.19), encoded by WP_068610954.1.
- DTMP + H2O -> Phosphate + Thymidine in the cytosol. 5'-nucleotidase (dTMP) (EC 3.1.3.89), encoded by WP_068604160.1 or WP_068608915.1 or WP_068610278.1.
- ATP + Thymidine -> ADP + DTMP + H+ in the cytosol. Thymidine kinase (ATP:thymidine) (EC 2.7.1.21), encoded by WP_068609604.1.
- ATP + DUMP <-> ADP + DUDP in the cytosol. Uridylate kinase (dUMP) (EC 2.7.4.9), encoded by WP_068605379.1 or WP_068608391.1 or WP_068611199.1.
- ATP + DUDP <-> ADP + DUTP in the cytosol. Nucleoside-diphosphate kinase (ATP:dUDP) (EC 2.7.4.6), encoded by WP_068608906.1 or WP_068609234.1.
- DUTP + H2O -> DUMP + H+ + Diphosphate in the cytosol. DUTP diphosphatase (EC 3.6.1.23), encoded by WP_068608427.1.
- CTP + H2O -> CMP + H+ + Diphosphate in the cytosol. Nucleoside triphosphate pyrophosphorylase (ctp) (EC 3.6.1.8), encoded by WP_068610954.1.
- CTP + Reduced thioredoxin -> DCTP + H2O + Oxidized thioredoxin in the cytosol. Ribonucleoside triphosphate reductase  CTP (EC 1.17.4.2), encoded by WP_068603231.1.
- 2 GTP -> 2 Diphosphate + Cyclic diguanosine monophosphate in the cytosol. Diguanylate cyclase, encoded by WP_068604621.1 or WP_068605760.1 or WP_068605958.1 or WP_068606043.1 or WP_068607734.1 or WP_068608132.1 or WP_068608941.1 or WP_068610057.1.
- GTP + H+ + H2O -> Ammonium + XTP in the cytosol. GTP amine hydrolysis (spontaneous), spontaneous (no gene).
- H2O + XTP -> H+ + Diphosphate + Xanthosine 5'-phosphate in the cytosol. Nucleoside triphosphate pyrophosphorylase (xtp) (EC 3.6.1.66), encoded by WP_068607358.1.
- H2O + 5-Phosphoguanylyl(3->5)guanosine -> 2 GMP + H+ in the cytosol. Linear diguanylate phosphodiesterase, no gene assigned.
- ATP + GDP <-> ADP + GTP in the cytosol. Nucleoside-diphosphate kinase (ATP:GDP) (EC 2.7.4.6), encoded by WP_068608906.1 or WP_068609234.1.
- ATP + UDP <-> ADP + UTP in the cytosol. Nucleoside-diphosphate kinase (ATP:UDP) (EC 2.7.4.6), encoded by WP_068608906.1 or WP_068609234.1.
- H2O + UTP -> H+ + Diphosphate + UMP in the cytosol. Nucleoside triphosphate pyrophosphorylase (utp) (EC 3.6.1.8), encoded by WP_068610954.1.
- Reduced thioredoxin + UTP -> DUTP + H2O + Oxidized thioredoxin in the cytosol. Ribonucleoside triphosphate reductase  UTP (EC 1.17.4.2), encoded by WP_068603231.1.
- ATP + H+ + Nicotinate D-ribonucleotide <-> Deamino-NAD+ + Diphosphate in the cytosol. Nicotinate-nucleotide adenylyltransferase (EC 2.7.7.18), encoded by WP_068607642.1.
- CMP + H2O -> Cytidine + Phosphate in the cytosol. 5'-nucleotidase (CMP) (EC 3.1.3.91), encoded by WP_068604160.1.
- Cytidine + H+ + H2O -> Ammonium + Uridine in the cytosol. Cytidine deaminase (EC 3.5.4.5), encoded by WP_068603886.1 or WP_068607764.1.
- ATP + Cytidine -> ADP + CMP + H+ in the cytosol. ATP:cytidine 5'-phosphotransferase (EC 2.7.1.48), encoded by WP_068609580.1.
- Cytidine + GTP -> CMP + GDP + H+ in the cytosol. Cytidine kinase (GTP) (EC 2.7.1.48), encoded by WP_068609580.1.
- AMP + H2O -> Adenosine + Phosphate in the cytosol. 5'-nucleotidase (AMP) (EC 3.1.3.5), encoded by WP_068604160.1.
- Adenosine + H+ + H2O -> Inosine + Ammonium in the cytosol. Adenosine deaminase (EC 3.5.4.4), encoded by WP_068606139.1.
- Adenosine + ATP -> ADP + AMP + H+ in the cytosol. Adenosine kinase (EC 2.7.1.74), encoded by WP_068609692.1.
- GTP + H2O -> GDP + H+ + Phosphate in the cytosol. Nucleoside-triphosphatase (GTP) (EC 3.6.5.6), encoded by WP_068608204.1.
- GTP + H2O -> GMP + H+ + Diphosphate in the cytosol. Nucleoside triphosphate pyrophosphorylase (gtp) (EC 3.6.1.8), encoded by WP_068610954.1.
- ATP + H2O -> AMP + H+ + Diphosphate in the cytosol. Nucleoside triphosphate pyrophosphorylase (atp) (EC 3.6.1.8), encoded by WP_068610954.1.
- GTP + H2O -> Guanosine + Inorganic triphosphate in the cytosol. Nucleoside triphosphate tripolyhydrolase, encoded by WP_068603504.1.
- ADP + Reduced thioredoxin -> DADP + H2O + Oxidized thioredoxin in the cytosol. Ribonucleoside-diphosphate reductase (ADP) (EC 1.17.4.1), encoded by WP_068605648.1 or WP_068611241.1 or (WP_068605726.1 and WP_068605727.1).
- ATP + DAMP <-> ADP + DADP in the cytosol. Deoxyadenylate kinase (EC 2.7.4.3), encoded by WP_068606627.1 or WP_082882783.1.
- ATP + DADP <-> ADP + DATP in the cytosol. Nucleoside-diphosphate kinase (ATP:dADP) (EC 2.7.4.6), encoded by WP_068608906.1 or WP_068609234.1.
- DATP + H+ + H2O -> DITP + Ammonium in the cytosol. DATP amine hydrolysis (spontaneous), spontaneous (no gene).
- DITP + H2O -> DIMP + H+ + Diphosphate in the cytosol. Nucleoside triphosphate pyrophosphorylase (ditp) (EC 3.6.1.66), encoded by WP_068607358.1 or WP_068610954.1.
- DIMP + H2O -> Deoxyinosine + Phosphate in the cytosol. 5'-nucleotidase (dIMP), encoded by WP_068610278.1.
- DATP + H2O -> DAMP + H+ + Diphosphate in the cytosol. Nucleoside triphosphate pyrophosphorylase (datp) (EC 3.6.1.19), encoded by WP_068610954.1.
- DAMP + H2O -> Deoxyadenosine + Phosphate in the cytosol. 5'-nucleotidase (dAMP) (EC 3.1.3.89), encoded by WP_068604160.1 or WP_068610278.1.
- Deoxyadenosine + H+ + H2O -> Deoxyinosine + Ammonium in the cytosol. Deoxyadenosine deaminase (EC 3.5.4.4), encoded by WP_068606139.1.
- GDP + Reduced thioredoxin -> DGDP + H2O + Oxidized thioredoxin in the cytosol. Ribonucleoside-diphosphate reductase (GDP) (EC 1.17.4.1), encoded by WP_068605648.1 or WP_068611241.1 or (WP_068605726.1 and WP_068605727.1).
- ATP + DGMP <-> ADP + DGDP in the cytosol. Deoxyguanylate kinase (dGMP:ATP) (EC 2.7.4.8), encoded by WP_068608185.1.
- ATP + DGDP <-> ADP + DGTP in the cytosol. Nucleoside-diphosphate kinase (ATP:dGDP) (EC 2.7.4.6), encoded by WP_068608906.1 or WP_068609234.1.
- DGTP + H2O -> DGMP + H+ + Diphosphate in the cytosol. Nucleoside triphosphate pyrophosphorylase (dgtp) (EC 3.6.1.19), encoded by WP_068610954.1.
- DGMP + H2O -> Deoxyguanosine + Phosphate in the cytosol. 5'-nucleotidase (dGMP) (EC 3.1.3.89), encoded by WP_068604160.1 or WP_068610278.1.
- DGTP + H2O -> Deoxyguanosine + Inorganic triphosphate in the cytosol. Nucleoside triphosphate tripolyhydrolase (EC 3.1.5.1), encoded by WP_068603504.1.
- Reduced thioredoxin + UDP -> DUDP + H2O + Oxidized thioredoxin in the cytosol. Ribonucleoside-diphosphate reductase (UDP) (EC 1.17.4.1), encoded by WP_068605648.1 or WP_068611241.1 or (WP_068605726.1 and WP_068605727.1).
- ATP + Reduced thioredoxin -> DATP + H2O + Oxidized thioredoxin in the cytosol. Ribonucleoside triphosphate reductase  ATP (EC 1.17.4.2), encoded by WP_068603231.1.
- GTP + Reduced thioredoxin -> DGTP + H2O + Oxidized thioredoxin in the cytosol. Ribonucleoside triphosphate reductase  GTP (EC 1.17.4.2), encoded by WP_068603231.1.